Gluconeogenesis in Stygiolobus azoricus

Class: Carbohydrate biosynthesis. Proteins placed by automatic annotation (unreviewed entries).

Member: fructose-bisphosphatase (EC 3.1.3.11); fructose-bisphosphate aldolase (EC 4.1.2.13). Genes: fbp (D1868_01925, A0A650CLX8)
  beta-D-fructose 1,6-bisphosphate + H2O = beta-D-fructose 6-phosphate + phosphate [RHEA:11064]
  beta-D-fructose 1,6-bisphosphate = D-glyceraldehyde 3-phosphate + dihydroxyacetone phosphate [RHEA:14729]
Member: pyruvate, water dikinase (EC 2.7.9.2). Genes: ppsA (D1868_04545, A0A650CN89)
  pyruvate + ATP + H2O = phosphoenolpyruvate + AMP + phosphate + 2 H(+) [RHEA:11364]
Member: triose-phosphate isomerase (EC 5.3.1.1). Genes: tpiA (D1868_09790, A0A650CQZ1)
  D-glyceraldehyde 3-phosphate = dihydroxyacetone phosphate [RHEA:18585]
